Glycine, serine, alanine, and threonine metabolism in Loktanella pyoseonensis DSM 21424
Subsystem of EMBL GEMs Loktanella pyoseonensis DSM 21424, a genome-scale metabolic model of Loktanella pyoseonensis DSM 21424. It holds 4 reactions and 4 genes.
The model file names no subsystems; reactions are grouped by the subsystem or pathway that their identifiers have in BiGG, VMH, KEGG or MetaCyc, so a group may be only a fragment of its pathway.

reaction | equation | compartment | EC | gene rule | PMID
Glycine C acetyltransferase  irreversible | L-2-Amino-3-oxobutanoate + CoA -> Acetyl-CoA + Glycine | cytosol | 2.3.1.37 | WP_090114353.1 | -
HSDx | L-Homoserine + NAD+ <-> L-Aspartate 4-semialdehyde + H+ + NADH | cytosol | 1.1.1.3 | WP_090110782.1 | -
L-allo-Threonine Aldolase | L-Allo-threonine -> Acetaldehyde + Glycine | cytosol | 4.1.2.5 | WP_090110706.1 or WP_090112992.1 | -
Threonine aldolase | L-Threonine -> Acetaldehyde + Glycine | cytosol | 4.1.2.5 | WP_090110706.1 or WP_090112992.1 | -

Genes: WP_090114353.1, WP_090110782.1, WP_090110706.1, WP_090112992.1